L-threonine biosynthesis in Myroides indicus

Class: Amino-acid biosynthesis. Proteins placed by automatic annotation (unreviewed entries).

Sub-pathway: L-threonine from L-aspartate
Step 1 of 5: aspartate kinase (EC 2.7.2.4). Genes: C8P70_12529 (A0A4R7EVQ8), C8P70_11753 (A0A4R7EYQ2)
  L-aspartate + ATP = 4-phospho-L-aspartate + ADP [RHEA:23776]
Step 1 of 5: aspartate kinase (EC 2.7.2.4); homoserine dehydrogenase (EC 1.1.1.3). Genes: C8P70_10765 (A0A4R7EZY5)
  L-aspartate + ATP = 4-phospho-L-aspartate + ADP [RHEA:23776]
  L-homoserine + NAD(+) = L-aspartate 4-semialdehyde + NADH + H(+) [RHEA:15757]
  L-homoserine + NADP(+) = L-aspartate 4-semialdehyde + NADPH + H(+) [RHEA:15761]
Step 2 of 5: aspartate-semialdehyde dehydrogenase (EC 1.2.1.11). Genes: asd (C8P70_10257, A0A4R7F417)
  L-aspartate 4-semialdehyde + phosphate + NADP(+) = 4-phospho-L-aspartate + NADPH + H(+) [RHEA:24284]
